Chondroitin sulfate biosynthesis in Piprites chloris

Class: Glycan metabolism. Proteins placed by automatic annotation (unreviewed entries).

Member: protein xylosyltransferase (EC 2.4.2.26). Genes: Xylt1 (PIPCHL_R00080, A0A7L0IIX9), Xylt2 (PIPCHL_R13686, A0A7L0IL82)
  L-seryl-[protein] + UDP-alpha-D-xylose = 3-O-(beta-D-xylosyl)-L-seryl-[protein] + UDP + H(+) [RHEA:50192]
